Organism: Cucumis sativus L.
Source: MapMan bin assignment (PLAZA 5.0)

Genes assigned to this bin (1):
- CsaV3_3G004770

MapMan bin: Protein biosynthesis > organelle machinery > mitochondrial ribosome > small ribosomal subunit proteome > component mtRPS6
Identifier: 17.7.1.2.5
Parent bin: Protein biosynthesis > organelle machinery > mitochondrial ribosome > small ribosomal subunit proteome
